Organism: Chlamydomonas reinhardtii
Source: MapMan bin assignment (PLAZA 5.0)

Genes assigned to this bin (1):
- CHLRE_11g479750v5 (uncharacterized protein)

MapMan bin: Protein translocation > chloroplast > thylakoid membrane SRP insertion system > SRP43-SRP54 transit complex > component cpSRP54
Identifier: 23.1.7.3.2
Parent bin: Protein translocation > chloroplast > thylakoid membrane SRP insertion system > SRP43-SRP54 transit complex
